RNA biosynthesis > transcriptional regulation > MYB  transcription factor superfamily > transcription factor (REVEILLE)
Quercus lobata, MapMan bin assignment (PLAZA 5.0)

Identifier: 15.5.2.4
Parent bin: RNA biosynthesis > transcriptional regulation > MYB  transcription factor superfamily

Genes assigned to this bin (6):
LCL1, LOC115965475, LOC115988094, LOC115960620, RVE1, QL08p047700
